Organism: Acinetobacter ursingii ANC 3649. Proteins placed by automatic annotation (unreviewed entries).

Other members. Genes: F942_03412 (N9BWG3)

Pathway: L-phenylalanine degradation (amino-acid degradation) in Acinetobacter ursingii ANC 3649.
